Glycolysis / Gluconeogenesis - Fictibacillus tiangongensis JL2B1089
KEGG pathway ftgc00010
Organism: Fictibacillus tiangongensis JL2B1089
Projected from a reference pathway through KEGG orthologs, so not all of it need apply to this organism.
Only part of this genome's gene assignments is listed here.
Class: Metabolism > Carbohydrate metabolism

Reactions:
Glycerone phosphate <=> D-Glyceraldehyde 3-phosphate. D-Glyceraldehyde 3-phosphate <=> Glycerone phosphate (R01015, EC 5.3.1.1). Catalysed by triosephosphate isomerase (TIM): tpiA (ACNJYY_17965).
Phosphoenolpyruvate => Pyruvate. ATP + Pyruvate <=> ADP + Phosphoenolpyruvate (R00200, EC 2.7.1.40). Catalysed by pyruvate kinase: pyk (ACNJYY_15375).
Enzyme N6-(dihydrolipoyl)lysine <=> Enzyme N6-(lipoyl)lysine. Enzyme N6-(dihydrolipoyl)lysine + NAD+ <=> Enzyme N6-(lipoyl)lysine + NADH + H+ (R07618, EC 1.8.1.4). Catalysed by dihydrolipoyl dehydrogenase: lpdA (ACNJYY_08670), lpdA (ACNJYY_13560).
Acetate => Acetyl-CoA. ATP + Acetate + CoA <=> AMP + Diphosphate + Acetyl-CoA (R00235, EC 6.2.1.1). Catalysed by acetyl-CoA synthetase: acsA (ACNJYY_05060), mbcS (ACNJYY_15525), acsA (ACNJYY_15920).
D-Glucose => alpha-D-Glucose 6-phosphate. Protein N(pi)-phospho-L-histidine + D-Glucose <=> Protein histidine + alpha-D-Glucose 6-phosphate (R02738, EC 2.7.1.199). Catalysed by glucose PTS system EIICBA or EIICB component: ptsG (ACNJYY_15080).
